Enterobactin biosynthesis in Vibrio cincinnatiensis DSM 19608

Class: Siderophore biosynthesis. Proteins placed by automatic annotation (unreviewed entries).

Member. Genes: SAMN02745782_01886 (A0A1T4PUC3)
  apo-[peptidyl-carrier protein] + CoA = holo-[peptidyl-carrier protein] + adenosine 3',5'-bisphosphate + H(+) [RHEA:46228]
  apo-[aryl-carrier protein] + CoA = holo-[aryl-carrier protein] + adenosine 3',5'-bisphosphate + H(+) [RHEA:48404]
